One subsystem of Path2Models BMID000000141765, a genome-scale metabolic model of Pseudoalteromonas sp. (strain SM9913): 1 reaction and 4 genes.
The model assigns no subsystems; reactions are grouped by the KEGG pathway of their KEGG reaction, so a group may be only a fragment of its pathway. Arrows are two-way because the pipeline did not curate directions.

reaction | equation | compartment | EC | gene rule | PMID
Acetyl-CoA:carbon-dioxide ligase (ADP-forming) | H(+) + malonyl-CoA(5-) + ADP + phosphate <-> acetyl-CoA(4-) + ATP + bicarbonate | intracellular | 6.4.1.2 | PSM_A2077 or PSM_A2140 or PSM_A2825 or PSM_A2826 | -

Subsystem: Aflatoxin biosynthesis